Riboflavin biosynthesis in Komagataeibacter diospyri

Class: Cofactor biosynthesis. Proteins placed by automatic annotation (unreviewed entries).

Sub-pathway: 2-hydroxy-3-oxobutyl phosphate from D-ribulose 5-phosphate
Step 1 of 1: 3,4-dihydroxy-2-butanone-4-phosphate synthase (EC 4.1.99.12); GTP cyclohydrolase II (EC 3.5.4.25). Genes: ribA (MSKU9_2151, A0A4V0WNP7)
  D-ribulose 5-phosphate = (2S)-2-hydroxy-3-oxobutyl phosphate + formate + H(+) [RHEA:18457]
  GTP + 4 H2O = 2,5-diamino-6-hydroxy-4-(5-phosphoribosylamino)-pyrimidine + formate + 2 phosphate + 3 H(+) [RHEA:23704]

Sub-pathway: riboflavin from 2-hydroxy-3-oxobutyl phosphate and 5-amino-6-(D-ribitylamino)uracil
Step 1 of 2: 6,7-dimethyl-8-ribityllumazine synthase (EC 2.5.1.78). Genes: ribH (MSKU9_2152, A0A4P5NVR8)
  (2S)-2-hydroxy-3-oxobutyl phosphate + 5-amino-6-(D-ribitylamino)uracil = 6,7-dimethyl-8-(1-D-ribityl)lumazine + phosphate + 2 H2O + H(+) [RHEA:26152]

Not placed at a step:
Other members. Genes: ribD (MSKU9_2149, A0A4P5NQR9)
